Organism: Chlamydomonas reinhardtii
Source: MapMan bin assignment (MapMan 3, JGI v5.5)

Subgroup 1 (1):
CHLRE_01g021251v5

MapMan bin: amino acid metabolism > synthesis > glutamate family > arginine > argininosuccinate lyase;amino acid metabolism > synthesis
Parent bin: amino acid metabolism > synthesis > glutamate family > arginine > argininosuccinate lyase;amino acid metabolism
Child terms with annotated genes: amino acid metabolism > synthesis > glutamate family > arginine > argininosuccinate lyase;amino acid metabolism > synthesis > glutamate family (1)
